Organism: Asparagus officinalis
Source: MapMan bin assignment (PLAZA 5.0)

Subunit A (5):
evm.TU.AsparagusV1_10.971.V1.1, evm.TU.AsparagusV1_08.2739.V1.1, evm.TU.AsparagusV1_07.1672.V1.1, evm.TU.AsparagusV1_05.21.V1.1, evm.TU.AsparagusV1_03.3061.V1.1

Subunit B (3):
evm.TU.AsparagusV1_06.1794.V1.1 evm.TU.AsparagusV1_08.2833.V1.1 evm.TU.AsparagusV1_08.495.V1.1

Subunit C (2):
evm.TU.AsparagusV1_03.3000.V1.1, evm.TU.AsparagusV1_08.518.V1.1

Subunit D (1):
evm.TU.AsparagusV1_07.3172.V1.1

Subunit E (4):
evm.TU.AsparagusV1_01.322.V1.1, evm.TU.AsparagusV1_05.2710.V1.1, evm.TU.AsparagusV1_05.578.V1.1, evm.TU.AsparagusV1_07.739.V1.1

Subunit F (2):
evm.TU.AsparagusV1_06.162.V1.1, evm.TU.AsparagusV1_07.2170.V1.1

Subunit G (4):
evm.TU.AsparagusV1_01.3264.V1.1, evm.TU.AsparagusV1_01.286.V1.1, evm.TU.AsparagusV1_04.1402.V1.1, evm.TU.AsparagusV1_02.1318.V1.1

Subunit H (2):
evm.TU.AsparagusV1_09.512.V1.1 evm.TU.AsparagusV1_10.255.V1.1

MapMan bin: Solute transport > primary active transport > V-type ATPase complex > peripheral V1 subcomplex
Identifier: 24.1.1.2
Parent bin: Solute transport > primary active transport > V-type ATPase complex
Child terms with annotated genes: Solute transport > primary active transport > V-type ATPase complex > peripheral V1 subcomplex > subunit A (5); Solute transport > primary active transport > V-type ATPase complex > peripheral V1 subcomplex > subunit B (3); Solute transport > primary active transport > V-type ATPase complex > peripheral V1 subcomplex > subunit C (2); Solute transport > primary active transport > V-type ATPase complex > peripheral V1 subcomplex > subunit D (1); Solute transport > primary active transport > V-type ATPase complex > peripheral V1 subcomplex > subunit E (4); Solute transport > primary active transport > V-type ATPase complex > peripheral V1 subcomplex > subunit F (2); Solute transport > primary active transport > V-type ATPase complex > peripheral V1 subcomplex > subunit G (4); Solute transport > primary active transport > V-type ATPase complex > peripheral V1 subcomplex > subunit H (2)
